A KEGG organism pathway
Organism: Paracoccus qomolangmaensis (Prokaryotes > Bacteria > Alphaproteobacteria > Paracoccus)
Projected from a reference pathway through KEGG orthologs, so not all of it need apply to this organism.
Only part of this genome's gene assignments is listed here.

## Reactions
  dTDP-glucose => dTDP-4-oxo-6-deoxy-D-glucose. dTDP-glucose <=> dTDP-4-oxo-6-deoxy-D-glucose + H2O (R06513, EC 4.2.1.46). Catalysed by dTDP-glucose 4,6-dehydratase: rfbB (PXD02_14630).

Name of this pathway: Acarbose and validamycin biosynthesis - Paracoccus qomolangmaensis
KEGG pathway pqo00525
Class: Metabolism > Biosynthesis of other secondary metabolites
